Arginine and proline metabolism in Methanothermococcus okinawensis IH1
Subsystem of KBase model GCF_000179575.2, a genome-scale metabolic model of Methanothermococcus okinawensis IH1. It holds 11 reactions and 7 genes.
The model file names no subsystems; reactions are grouped by the subsystem or pathway that their identifiers have in BiGG, VMH, KEGG or MetaCyc, so a group may be only a fragment of its pathway.

reaction | equation | compartment | EC | gene rule | PMID
L-glutamate 5-semialdehyde dehydratase (spontaneous) | L-Glutamate5-semialdehyde => H2O + H+ + 1-Pyrroline-5-carboxylate | cytosol | - | - | -
N2-Acetyl-L-ornithine:2-oxoglutarate aminotransferase | 2-Oxoglutarate + N-Acetylornithine <=> L-Glutamate + 2-Acetamido-5-oxopentanoate | cytosol | 2.6.1.11 | METOK_RS04390 | -
Acetyl-CoA:L-glutamate N-acetyltransferase | Acetyl-CoA + L-Glutamate <=> CoA + H+ + N-Acetyl-L-glutamate | cytosol | 2.3.1.1 | argJ [METOK_RS02550] | -
N2-Acetyl-L-ornithine:L-glutamate N-acetyltransferase | L-Glutamate + N-Acetylornithine <=> Ornithine + N-Acetyl-L-glutamate | cytosol | 2.3.1.35 | argJ [METOK_RS02550] | -
N2-Acetyl-L-ornithine amidohydrolase | H2O + N-Acetylornithine <=> Acetate + Ornithine | cytosol | 3.5.1.14, 3.5.1.16 | METOK_RS02155 | -
Carbamoyl-phosphate:L-ornithine carbamoyltransferase | Ornithine + Carbamoylphosphate => Phosphate + H+ + Citrulline | cytosol | 2.1.3.3 | argF [METOK_RS05295] | -
L-ornithine ammonia-lyase (cyclizing; L-proline-forming) | Ornithine => NH3 + L-Proline | cytosol | 4.3.1.12 | - | -
L-ornithine carboxy-lyase (putrescine-forming) | Ornithine + H+ => CO2 + Putrescine | cytosol | 4.1.1.17 | - | -
ATP:N-acetyl-L-glutamate 5-phosphotransferase | ATP + N-Acetyl-L-glutamate <=> ADP + n-acetylglutamyl-phosphate | cytosol | 2.7.2.8 | argB [METOK_RS00415] | -
N-acetyl-L-glutamate-5-semialdehyde:NADP+ 5-oxidoreductase (phosphrylating) | NADPH + H+ + n-acetylglutamyl-phosphate => NADP + Phosphate + 2-Acetamido-5-oxopentanoate | cytosol | 1.2.1.38 | argC [METOK_RS02915] | -
Agmatine amidinohydrolase | H2O + Agmatine => Urea + Putrescine | cytosol | 3.5.3.11 | speB [METOK_RS00525] | -

Genes: argJ, METOK_RS04390, argB, METOK_RS02155, speB, argC, argF